Organism: Alteromonas marina. Proteins placed by automatic annotation (unreviewed entries).

Sub-pathway: (S)-malate from isocitrate
Step 2 of 2: malate synthase (EC 2.3.3.9). Genes: glcB (RJ41_05935, A0A0B3Y952)
  glyoxylate + acetyl-CoA + H2O = (S)-malate + CoA + H(+) [RHEA:18181]

Pathway: glyoxylate cycle (carbohydrate metabolism) in Alteromonas marina.
